# RNA processing > pre-mRNA splicing > spliceosome-associated non-snRNP MOS4-associated complex (MAC)

Organism: Arabidopsis thaliana
Source: MapMan bin assignment (PLAZA 5.0)

RNA processing > pre-mRNA splicing > spliceosome-associated non-snRNP MOS4-associated complex (MAC) > core components (6):
- AT3G16650 (Transducin/WD40 repeat-like superfamily protein)
- CDC5 (cell division cycle 5)
- MAC3A (MOS4-associated complex 3A)
- MAC3B (MOS4-associated complex 3B)
- MOS4 (modifier of snc1,4)
- PRL1 (pleiotropic regulatory locus 1)

RNA processing > pre-mRNA splicing > spliceosome-associated non-snRNP MOS4-associated complex (MAC) > associated components (17):
AT1G10580, AT1G31870, AT2G16860, AT3G13210, AT3G18790, AT3G51110, AT4G21110, AT4G25020, AT5G28740, AT5G41770, AT5G45990, EMB2765, MAC5A, MAC5B, MAC5C, MOS2, SKIP

RNA processing > pre-mRNA splicing > spliceosome-associated non-snRNP MOS4-associated complex (MAC) > recruitment to spliceosome (1):
- SKB1 (SHK1 binding protein 1)

Identifier: 16.2.5
Parent bin: RNA processing > pre-mRNA splicing
Child terms with annotated genes: RNA processing > pre-mRNA splicing > spliceosome-associated non-snRNP MOS4-associated complex (MAC) > core components (6); RNA processing > pre-mRNA splicing > spliceosome-associated non-snRNP MOS4-associated complex (MAC) > associated components (17); RNA processing > pre-mRNA splicing > spliceosome-associated non-snRNP MOS4-associated complex (MAC) > recruitment to spliceosome (1)
